Folate transport and metabolism - Clostridium saccharoperbutylacetonicum
KEGG pathway csr04981
Organism: Clostridium saccharoperbutylacetonicum (Prokaryotes > Bacteria > Clostridia > Clostridium)
Projected from a reference pathway through KEGG orthologs, so not all of it need apply to this organism.
Class: Organismal Systems > Digestive system

[Genes]
Cspa_c03290: 5,10-methenyltetrahydrofolate synthetase [K01934; EC 6.3.3.2]
dfrA (Cspa_c56250): dihydrofolate reductase DfrA [K00287; EC 1.5.1.3]
glyA (Cspa_c28090): serine hydroxymethyltransferase GlyA [K00600; EC 2.1.2.1]
thyA (Cspa_c56240): thymidylate synthase ThyA [K00560; EC 2.1.1.45]
Cspa_c25170: homocysteine S-methyltransferase [K00547; EC 2.1.1.10]
metH2 (Cspa_c16100): methionine synthase MetH [K00548; EC 2.1.1.13]
metH3 (Cspa_c24010): 5-methyltetrahydrofolate--homocysteine methyltransferase MetH [K00548; EC 2.1.1.13]
